Purine nucleoside salvage in Mycobacterium attenuatum

Class: Purine metabolism. Proteins placed by automatic annotation (unreviewed entries).

Member: purine-nucleoside phosphorylase (EC 2.4.2.1). Genes: punA (LAUMK136_01139, A0A498PTA7)
  a purine 2'-deoxy-D-ribonucleoside + phosphate = a purine nucleobase + 2-deoxy-alpha-D-ribose 1-phosphate [RHEA:36431]
